Organism: Cucumis sativus L.
Source: MapMan bin assignment (PLAZA 5.0)

Genes assigned to this bin (2):
- CsaV3_4G016020
- CsaV3_3G040450

MapMan bin: RNA biosynthesis > transcriptional regulation > bZIP  transcription factor superfamily > TGA transcription factor activity > transcriptional co-activator (BOP)
Identifier: 15.5.4.4.2
Parent bin: RNA biosynthesis > transcriptional regulation > bZIP  transcription factor superfamily > TGA transcription factor activity
